# Cell wall organisation > pectin > homogalacturonan > modification and degradation

Organism: Cardamine hirsuta
Source: MapMan bin assignment (PLAZA 5.0)

Cell wall organisation > pectin > homogalacturonan > modification and degradation > pectin methylesterase (62):
- CARHR278610
- CARHR250510
- CARHR193170
- CARHR186720
- CARHR080050
- CARHR004800
- CARHR131010
- CARHR044170
- CARHR118350
- CARHR205720
- CARHR150290
- CARHR264260
- CARHR203640
- CARHR205740
- CARHR208300
- CARHR241260
- CARHR112560
- CARHR080040
- CARHR023650
- CARHR173850
- CARHR191990
- CARHR085290
- CARHR265360
- CARHR213450
- CARHR266490
- CARHR131050
- CARHR250520
- CARHR142680
- CARHR080060
- CARHR182480
- CARHR186350
- CARHR275480
- CARHR171120
- CARHR140450
- CARHR156040
- CARHR205730
- CARHR089480
- CARHR092310
- CARHR208290
- CARHR089490
- CARHR044160
- CARHR089500
- CARHR081440
- CARHR055080
- CARHR055100
- CARHR172510
- CARHR268900
- CARHR002110
- CARHR241270
- CARHR290620
- CARHR138120
- CARHR055110
- CARHR152290
- CARHR158080
- CARHR169420
- CARHR085300
- CARHR142400
- CARHR055070
- CARHR011870
- CARHR011880
- CARHR054440
- CARHR100070

Cell wall organisation > pectin > homogalacturonan > modification and degradation > pectin methylesterase inhibitor (2):
CARHR092490, CARHR037660

Identifier: 21.3.1.2
Parent bin: Cell wall organisation > pectin > homogalacturonan
Child terms with annotated genes: Cell wall organisation > pectin > homogalacturonan > modification and degradation > pectin methylesterase (62); Cell wall organisation > pectin > homogalacturonan > modification and degradation > pectin methylesterase inhibitor (2)
